tRNA modification in Roseibacterium elongatum DSM 19469 DFL-43

Genome GCF_000590925.1 (Alphaproteobacteria); 35 of 67 orthologous groups present.

- DusA, tRNA-dihydrouridine synthase (COG0042; EC 1.3.1.91): ROSELON_RS13265 (WP_281172816.1, 321 aa), ROSELON_RS13460 (WP_038651646.1, 328 aa)
  (1) 5,6-dihydrouridine(20) in tRNA + NADP(+) = uridine(20) in tRNA + NADPH + H(+). (2) 5,6-dihydrouridine(20) in tRNA + NAD(+) = uridine(20) in tRNA + NADH + H(+)
- MiaB, tRNA A37 methylthiotransferase MiaB (COG0621; EC 2.8.4.3): ROSELON_RS04180 (WP_025311177.1, 419 aa), ROSELON_RS08970 (WP_025312074.1, 456 aa)
  N(6)-dimethylallyladenosine(37) in tRNA + (sulfur carrier)-SH + AH2 + 2 S-adenosyl-L-methionine = 2-methylsulfanyl-N(6)-dimethylallyladenosine(37) in tRNA + (sulfur carrier)-H + 5'-deoxyadenosine + L-methionine + A + S-adenosyl-L-homocysteine + 2 H(+)
- TsaB, tRNA A37 threonylcarbamoyladenosine modification protein TsaB (COG1214): ROSELON_RS01920 (WP_038650053.1, 220 aa)
- TsaC, tRNA A37 threonylcarbamoyladenosine synthetase subunit TsaC/SUA5/YrdC (COG0009; EC 2.7.7.87): ROSELON_RS03190 (WP_025311003.1, 318 aa)
  L-threonine + hydrogencarbonate + ATP = L-threonylcarbamoyladenylate + diphosphate + H2O
- TsaD, tRNA A37 threonylcarbamoyltransferase TsaD (COG0533; EC 2.3.1.234): ROSELON_RS06475 (WP_025311612.1, 360 aa)
  L-threonylcarbamoyladenylate + adenosine(37) in tRNA = N(6)-L-threonylcarbamoyladenosine(37) in tRNA + AMP + H(+)
- TsaE, tRNA A37 threonylcarbamoyladenosine biosynthesis protein TsaE (COG0802): ROSELON_RS06550 (WP_025311624.1, 172 aa)
- TrmB, tRNA G46 N7-methylase TrmB (COG0220; EC 2.1.1.33): ROSELON_RS07750 (WP_025311846.1, 234 aa)
  guanosine(46) in tRNA + S-adenosyl-L-methionine = N(7)-methylguanosine(46) in tRNA + S-adenosyl-L-homocysteine
- TrmD, tRNA G37 N-methylase TrmD (COG0336; EC 2.1.1.228): ROSELON_RS07810 (WP_025311857.1, 268 aa)
  guanosine(37) in tRNA + S-adenosyl-L-methionine = N(1)-methylguanosine(37) in tRNA + S-adenosyl-L-homocysteine + H(+)
- MnmA, tRNA U34 2-thiouridine synthase MnmA/TrmU, contains the PP-loop ATPase domain (COG0482; EC 2.8.1.13): ROSELON_RS12330 (WP_025312675.1, 386 aa)
  S-sulfanyl-L-cysteinyl-[protein] + uridine(34) in tRNA + AH2 + ATP = 2-thiouridine(34) in tRNA + L-cysteinyl-[protein] + A + AMP + diphosphate + H(+)
- MnmC, tRNA U34 5-methylaminomethyl-2-thiouridine-forming methyltransferase MnmC (COG4121; EC 2.1.1.61): ROSELON_RS05835 (WP_025311492.1, 225 aa)
  5-aminomethyl-2-thiouridine(34) in tRNA + S-adenosyl-L-methionine = 5-methylaminomethyl-2-thiouridine(34) in tRNA + S-adenosyl-L-homocysteine + H(+)
- MnmE, tRNA U34 5-carboxymethylaminomethyl modifying GTPase MnmE/TrmE (COG0486): ROSELON_RS04970 (WP_025311326.1, 427 aa)
- MnmG, tRNA U34 5-carboxymethylaminomethyl modifying enzyme MnmG/GidA (COG0445): ROSELON_RS04965 (WP_025311325.1, 624 aa)
- PcnB, tRNA nucleotidyltransferase/poly(A) polymerase (COG0617; EC 2.7.7.72): ROSELON_RS05610 (WP_025311448.1, 381 aa)
  a tRNA precursor + 2 CTP + ATP = a tRNA with a 3' CCA end + 3 diphosphate
- QueA, S-adenosylmethionine:tRNA-ribosyltransferase-isomerase (queuine synthetase) (COG0809; EC 2.4.99.17): ROSELON_RS12150 (WP_025312648.1, 351 aa)
  7-aminomethyl-7-carbaguanosine(34) in tRNA + S-adenosyl-L-methionine = epoxyqueuosine(34) in tRNA + adenine + L-methionine + 2 H(+)
- QueG, Epoxyqueuosine reductase QueG (queuosine biosynthesis) (COG1600; EC 1.17.99.6): ROSELON_RS04615 (WP_025311257.1, 345 aa), ROSELON_RS16825 (WP_025313452.1, 1069 aa)
  epoxyqueuosine(34) in tRNA + AH2 = queuosine(34) in tRNA + A + H2O
- SelU, tRNA 2-selenouridine synthase SelU, contains rhodanese domain (COG2603; EC 2.5.1.-): ROSELON_RS08230 (WP_084613730.1, 357 aa)
- TadA, tRNA(Arg) A34 adenosine deaminase TadA (COG0590; EC 3.5.4.33): ROSELON_RS00665 (WP_038650013.1, 154 aa)
  adenosine(34) in tRNA + H2O + H(+) = inosine(34) in tRNA + NH4(+)
- RluF, tRNA(Tyr)-35 pseudouridylate synthase RluF (COG1187): ROSELON_RS00670 (WP_025310540.1, 280 aa), ROSELON_RS11520 (WP_025312536.1, 177 aa)
- Tgt, Queuine/archaeosine tRNA-ribosyltransferase (COG0343; EC 2.4.2.29): ROSELON_RS12260 (WP_025312666.1, 368 aa)
  7-aminomethyl-7-carbaguanine + guanosine(34) in tRNA = 7-aminomethyl-7-carbaguanosine(34) in tRNA + guanine
- TilS, tRNA(Ile)-lysidine synthase TilS/MesJ or tRNA-C32 2-thiocytidine synthase TtcA (COG0037; EC 6.3.4.19;EC 2.8.1.-): ROSELON_RS08790 (WP_025312041.1, 425 aa)
  cytidine(34) in tRNA(Ile2) + L-lysine + ATP = lysidine(34) in tRNA(Ile2) + AMP + diphosphate + H(+)
- Trm4, tRNA-C34 or C48 C5-methylase Trm4/Trm9 (COG0144; EC:2.1.1.229;EC 2.1.1.-): ROSELON_RS03830 (WP_038650887.1, 416 aa), ROSELON_RS14155 (WP_025312993.1, 386 aa)
  5-(carboxymethyl)uridine(34) in tRNA + S-adenosyl-L-methionine = 5-(2-methoxy-2-oxoethyl)uridine(34) in tRNA + S-adenosyl-L-homocysteine
- Trm7, tRNA-C32/G34 (ribose-2'-O)-methylase Trm7 (COG0293; EC 2.1.1.205): ROSELON_RS14165 (WP_025312995.1, 234 aa)
  cytidine(32)/guanosine(34) in tRNA + 2 S-adenosyl-L-methionine = 2'-O-methylcytidine(32)/2'-O-methylguanosine(34) in tRNA + 2 S-adenosyl-L-homocysteine + 2 H(+)
- TrmA, tRNA/tmRNA/rRNA uracil-C5-methylase, TrmA/RlmC/RlmD family (COG2265; EC 2.1.1.35;EC 2.1.1.189;EC 2.1.1.190): ROSELON_RS05635 (WP_025311453.1, 411 aa)
  uridine(54) in tRNA + S-adenosyl-L-methionine = 5-methyluridine(54) in tRNA + S-adenosyl-L-homocysteine + H(+); uridine(747) in 23S rRNA + S-adenosyl-L-methionine = 5-methyluridine(747) in 23S rRNA + S-adenosyl-L-homocysteine + H(+); uridine(1939) in 23S rRNA + S-adenosyl-L-methionine = 5-methyluridine(1939) in 23S rRNA + S-adenosyl-L-homocysteine + H(+)
- TrmFO, Folate-dependent tRNA-U54 methylase TrmFO/GidA (COG1206; EC 2.1.1.74): ROSELON_RS12375 (WP_025312684.1, 451 aa)
  (1) uridine(54) in tRNA + (6R)-5,10-methylene-5,6,7,8-tetrahydrofolate + NADH + H(+) = 5-methyluridine(54) in tRNA + (6S)-5,6,7,8-tetrahydrofolate + NAD(+). (2) uridine(54) in tRNA + (6R)-5,10-methylene-5,6,7,8-tetrahydrofolate + NADPH + H(+) = 5-methyluridine(54) in tRNA + (6S)-5,6,7,8-tetrahydrofolate + NADP(+)
- TrmJ, tRNA-C32,U32 (ribose-2'-O)-methylase TrmJ or a related methyltransferase (COG0565; EC 2.1.1.200): ROSELON_RS12705 (WP_025312734.1, 252 aa)
  (1) cytidine(32) in tRNA + S-adenosyl-L-methionine = 2'-O-methylcytidine(32) in tRNA + S-adenosyl-L-homocysteine + H(+). (2) uridine(32) in tRNA + S-adenosyl-L-methionine = 2'-O-methyluridine(32) in tRNA + S-adenosyl-L-homocysteine + H(+)
- Dcm, tRNA-C38 C5-methylase DNMT2/TRDMT1 (COG0270; EC 2.1.1.204): ROSELON_RS02875 (WP_038650100.1, 365 aa), ROSELON_RS16360 (WP_025313378.1, 497 aa)
  cytidine(38) in tRNA + S-adenosyl-L-methionine = 5-methylcytidine(38) in tRNA + S-adenosyl-L-homocysteine + H(+)
- CmoB, tRNA-U34 carboxymethyltransferase CmoB (COG0500; EC 2.5.1.-): ROSELON_RS01755 (WP_025310735.1, 218 aa), ROSELON_RS11165 (WP_025312477.1, 203 aa)
- CmoM, tRNA-U34 5-carboxymethoxyuridine methylase CmoM (COG2227; EC:2.1.1.-): ROSELON_RS04500 (WP_025311234.1, 251 aa), ROSELON_RS05175 (WP_025311367.1, 230 aa), ROSELON_RS16835 (WP_038650550.1, 236 aa), ROSELON_RS17780 (WP_084613702.1, 257 aa)
- TapT, tRNA-U47 aminocarboxypropyltransferase TapT (COG1187; EC:2.5.1.25): ROSELON_RS00670 (WP_025310540.1, 280 aa), ROSELON_RS11520 (WP_025312536.1, 177 aa)
  a uridine in tRNA + S-adenosyl-L-methionine = a 3-[(3S)-3-amino-3-carboxypropyl]uridine in tRNA + S-methyl-5'-thioadenosine + H(+)
- TrmL, tRNA(Leu) C34 or U34 (ribose-2'-O)-methylase TrmL, contains SPOUT domain (COG0219; EC 2.1.1.207): ROSELON_RS02205 (WP_084613606.1, 166 aa)
  (1) cytidine(34) in tRNA + S-adenosyl-L-methionine = 2'-O-methylcytidine(34) in tRNA + S-adenosyl-L-homocysteine + H(+). (2) 5-carboxymethylaminomethyluridine(34) in tRNA(Leu) + S-adenosyl-L-methionine = 5-carboxymethylaminomethyl-2'-O-methyluridine(34) in tRNA(Leu) + S-adenosyl-L-homocysteine + H(+)
- TrmN6, tRNA1(Val) A37 N6-methylase TrmN6 (COG4123; EC 2.1.1.223): ROSELON_RS06930 (WP_025311696.1, 245 aa)
  adenosine(37) in tRNA1(Val) + S-adenosyl-L-methionine = N(6)-methyladenosine(37) in tRNA1(Val) + S-adenosyl-L-homocysteine + H(+)
- TrmO, tRNA (Thr-GGU) A37 N6-methylase (COG1720; EC 2.1.1.-): ROSELON_RS05855 (WP_025311496.1, 162 aa), ROSELON_RS10375 (WP_025312331.1, 157 aa)
- Trm14, tRNA-G6 N2-methylase Trm14 (COG0116; EC 2.1.1.256): ROSELON_RS05905 (WP_025311506.1, 375 aa)
  guanosine(6) in tRNA + S-adenosyl-L-methionine = N(2)-methylguanosine(6) in tRNA + S-adenosyl-L-homocysteine + H(+)
- TruA, tRNA-U38,U39,U40 pseudouridine synthase TruA (COG0101; EC 5.4.99.12): ROSELON_RS08325 (WP_025311953.1, 257 aa)
  uridine(38/39/40) in tRNA = pseudouridine(38/39/40) in tRNA
- TruB, tRNA-U55 pseudouridine synthase TruB (COG0130; EC 5.4.99.25): ROSELON_RS03800 (WP_025311107.1, 301 aa)
  uridine(55) in tRNA = pseudouridine(55) in tRNA
Not found in this genome: MiaA (COG0324), MiaE (COG4445), TcdA (COG1179), Bud32 (COG3642), Pcc1 (COG2892), Trm11 (COG1041), QueC (COG0603), QueD (COG0720), QueE (COG0602), QueFC (COG0780), CCA1 (COG1746), Cgi121 (COG1617), Gcd14 (COG2519), Pus10 (COG1258), SEN2 (COG1676), SpoU (COG0566), Tan1 (COG1818), Thg1 (COG4021), TiaS (COG1571), TmcA (COG1444), TmcAL (COG1323), Trl1 (COG5324), Trm5 (COG2520), TrmK (COG2384), TrmR (COG4122), TrmY (COG1901), Trm1 (COG1867), Trm10 (COG2419), TruD (COG0585), Tyw1 (COG0731), Tyw3 (COG1590),  (COG2117)
